beta-Alanine metabolism in Halostagnicola larsenii XH-48
Subsystem of KBase model GCF_000517625.1, a genome-scale metabolic model of Halostagnicola larsenii XH-48. It holds 5 reactions and 16 genes.
The model file names no subsystems; reactions are grouped by the subsystem or pathway that their identifiers have in BiGG, VMH, KEGG or MetaCyc, so a group may be only a fragment of its pathway.

- NAD + CoA + 3-Oxopropanoate <-> NADH + CO2 + Acetyl-CoA in the cytosol. 3-Oxopropanoate:NAD+ oxidoreductase (decarboxylating, CoA-acetylating) (EC 1.2.1.18, 1.2.1.27), encoded by HALLA_RS17055.
- 3-Hydroxypropanoyl-CoA <-> H2O + Acrylyl-CoA in the cytosol. 3-Hydroxypropionyl-CoA hydro-lyase (EC 4.2.1.116, 4.2.1.17), encoded by HALLA_RS11740 and HALLA_RS14585 and HALLA_RS17640 and HALLA_RS10400 and HALLA_RS14470 and HALLA_RS14450 and HALLA_RS14555 and HALLA_RS01420.
- L-Aspartate + H+ -> CO2 + beta-Alanine in the cytosol. L-aspartate 1-carboxy-lyase (beta-alanine-forming) (EC 4.1.1.11, 4.1.1.15), no gene assigned.
- NADH + 2 H+ + beta-Alanine <-> H2O + NAD + 3-Aminopropanal in the cytosol. 3-aminopropanal:NAD+ oxidoreductase (EC 1.2.1.-, 1.2.1.19, 1.2.1.3), encoded by xacF and HALLA_RS14430 and HALLA_RS18080 and HALLA_RS18050 and HALLA_RS15940 and HALLA_RS09020 and xacF and HALLA_RS18285 and xacF.
- ATP + beta-Alanine + Pantoate -> PPi + AMP + 2 H+ + PAN in the cytosol. (R)-Pantoate:beta-alanine ligase (AMP-forming) (EC 6.3.2.1), no gene assigned.

Genes: HALLA_RS17055, HALLA_RS11740, HALLA_RS14585, HALLA_RS17640, HALLA_RS10400, HALLA_RS14470, HALLA_RS14450, HALLA_RS14555, HALLA_RS01420, xacF, HALLA_RS14430, HALLA_RS18080, HALLA_RS18050, HALLA_RS15940, HALLA_RS09020, HALLA_RS18285